L-proline biosynthesis in Clavibacter zhangzhiyongii

Class: Amino-acid biosynthesis. Proteins placed by automatic annotation (unreviewed entries).

Sub-pathway: L-glutamate 5-semialdehyde from L-glutamate
Step 1 of 2: glutamate 5-kinase (EC 2.7.2.11). Genes: proB (H9X71_07130, A0A7L7Z5L8)
  L-glutamate + ATP = L-glutamyl 5-phosphate + ADP [RHEA:14877]
Step 2 of 2: glutamate-5-semialdehyde dehydrogenase (EC 1.2.1.41). Genes: proA (H9X71_07135, A0A7L7Z6I8)
  L-glutamate 5-semialdehyde + phosphate + NADP(+) = L-glutamyl 5-phosphate + NADPH + H(+) [RHEA:19541]

Sub-pathway: L-proline from L-glutamate 5-semialdehyde
Step 1 of 1: pyrroline-5-carboxylate reductase (EC 1.5.1.2). Genes: proC (H9X71_02395, A0A7L7Z646)
  L-proline + NAD(+) = (S)-1-pyrroline-5-carboxylate + NADH + 2 H(+) [RHEA:14105]
  L-proline + NADP(+) = (S)-1-pyrroline-5-carboxylate + NADPH + 2 H(+) [RHEA:14109]

Not placed at a step:
Other members. Genes: rocD (H9X71_02790, A0A7L7Z5W4)
